Organism: Saccharum spontaneum
Source: MapMan bin assignment (PLAZA 5.0)

Genes assigned to this bin (10):
Sspon.06G0018710-1A, Sspon.06G0017490-1T, Sspon.06G0027390-2C, Sspon.06G0027390-1P, Sspon.06G0031340-2D, Sspon.06G0031340-1C, Sspon.06G0018680-1A, Sspon.06G0017490-1A, Sspon.06G0017490-3D, Sspon.06G0017490-2B

MapMan bin: RNA processing > pre-mRNA splicing > U2-type-intron-specific major spliceosome > U2 small nuclear ribonucleoprotein particle (snRNP) > U2AF pre-RNA splicing auxiliary factor heterodimer > large subunit U2AF2/U2AF65
Identifier: 16.2.1.2.11.2
Parent bin: RNA processing > pre-mRNA splicing > U2-type-intron-specific major spliceosome > U2 small nuclear ribonucleoprotein particle (snRNP) > U2AF pre-RNA splicing auxiliary factor heterodimer
